Pathway: Butanoate metabolism - Agathobaculum sp. NTUH-O15-33
KEGG pathway agat00650
Organism: Agathobaculum sp. NTUH-O15-33 (Prokaryotes > Bacteria > Clostridia > Agathobaculum)
Derived from the reference map by orthology, which does not show that the pathway is active here.
Class: Metabolism > Carbohydrate metabolism

## Reactions
* Acetyl-CoA <=> Acetoacetyl-CoA. 2 Acetyl-CoA <=> CoA + Acetoacetyl-CoA (R00238, EC 2.3.1.9). Catalysed by acetyl-CoA C-acetyltransferase: RWV98_06140.
* (S)-3-Hydroxy-3-methylglutaryl-CoA => Acetoacetate + Acetyl-CoA. (S)-3-Hydroxy-3-methylglutaryl-CoA <=> Acetyl-CoA + Acetoacetate (R01360, EC 4.1.3.4). Catalysed by hydroxymethylglutaryl-CoA lyase: RWV98_05405.
* 4-Aminobutanoate <=> Succinate semialdehyde. 4-Aminobutanoate + 2-Oxoglutarate <=> Succinate semialdehyde + L-Glutamate (R01648, EC 2.6.1.19). Catalysed by 4-aminobutyrate aminotransferase: RWV98_15125.
* Pyruvate => Acetyl-CoA. Acetyl-CoA + Formate <=> CoA + Pyruvate (R00212, EC 2.3.1.54). Catalysed by formate C-acetyltransferase: pflB (RWV98_18490).
* Pyruvate => (S)-2-Acetolactate. (S)-2-Acetolactate + CO2 <=> 2 Pyruvate (R00226, EC 2.2.1.6). Catalysed by acetolactate synthase I/II/III large subunit: ilvB (RWV98_08720); acetolactate synthase I/III small subunit: ilvN (RWV98_08725), ilvN (RWV98_08785).
* (R)-Acetoin <=> (R,R)-Butane-2,3-diol. (R,R)-Butane-2,3-diol + NAD+ <=> (R)-Acetoin + NADH + H+ (R02946, EC 1.1.1.4). Catalysed by (R,R)-butanediol dehydrogenase / meso-butanediol dehydrogenase / diacetyl reductase: RWV98_07455.
* Diacetyl => (R)-Acetoin. (R)-Acetoin + NAD+ <=> Diacetyl + NADH + H+ (R02855, EC 1.1.1.303). Catalysed by (R,R)-butanediol dehydrogenase / meso-butanediol dehydrogenase / diacetyl reductase: RWV98_07455.
* Pyruvate => Acetyl-CoA. 2 Reduced ferredoxin + Acetyl-CoA + CO2 + 2 H+ <=> 2 Oxidized ferredoxin + Pyruvate + CoA (R01196, EC 1.2.7.1). Catalysed by pyruvate-ferredoxin/flavodoxin oxidoreductase: nifJ (RWV98_14015), nifJ (RWV98_17475).
* Butanoyl-CoA => Crotonoyl-CoA. Butanoyl-CoA + FAD <=> FADH2 + Crotonoyl-CoA (R01175, EC 1.3.8.1). Catalysed by butyryl-CoA dehydrogenase: RWV98_02565, RWV98_05280, RWV98_17925.
* Crotonoyl-CoA <=> (S)-3-Hydroxybutanoyl-CoA. (S)-3-Hydroxybutanoyl-CoA <=> Crotonoyl-CoA + H2O (R03026, EC 4.2.1.150). Catalysed by short-chain-enoyl-CoA hydratase: RWV98_06135.
* (S)-3-Hydroxybutanoyl-CoA <=> Acetoacetyl-CoA. (S)-3-Hydroxybutanoyl-CoA + NADP+ <=> Acetoacetyl-CoA + NADPH + H+ (R01976, EC 1.1.1.157). Catalysed by 3-hydroxybutyryl-CoA dehydrogenase: RWV98_04100, RWV98_06130, RWV98_10415.
* 4-Hydroxybutanoic acid <=> Succinate semialdehyde. 4-Hydroxybutanoic acid + NAD+ <=> Succinate semialdehyde + NADH + H+ (R01644, EC 1.1.1.61). Catalysed by 4-hydroxybutyrate dehydrogenase: RWV98_04250, RWV98_06160, RWV98_10270, RWV98_11710, RWV98_11945.
* Vinylacetyl-CoA <=> Crotonoyl-CoA (R03031, EC 5.3.3.3). Catalysed by 4-hydroxybutyryl-CoA dehydratase / vinylacetyl-CoA-Delta-isomerase: RWV98_04230, RWV98_06155, RWV98_10260.
* 2-Hydroxyglutarate <=> 2-Hydroxyglutaryl-CoA. Acetyl-CoA + 2-Hydroxyglutarate <=> Acetate + 2-Hydroxyglutaryl-CoA (R04000, EC 2.8.3.12). Catalysed by glutaconate CoA-transferase, subunit A: RWV98_11965, RWV98_11985; glutaconate CoA-transferase, subunit B: RWV98_11960, RWV98_11980.
* Glutaconyl-1-CoA => Crotonoyl-CoA. Glutaconyl-1-CoA <=> Crotonoyl-CoA + CO2 (R03028, EC 1.3.8.6, 7.2.4.5). Catalysed by carboxybiotin decarboxylase: RWV98_01635, RWV98_06090; glutaconyl-CoA/methylmalonyl-CoA decarboxylase subunit gamma: RWV98_06085.
* 4-Hydroxybutanoic acid <=> 4-Hydroxybutyryl-CoA. 4-Hydroxybutanoic acid + Acetyl-CoA <=> 4-Hydroxybutyryl-CoA + Acetate (R05336, EC 2.8.3.-). Catalysed by 4-hydroxybutyrate CoA-transferase: RWV98_04225, RWV98_10265, RWV98_11695, RWV98_11940.
* 4-Hydroxybutyryl-CoA <=> Crotonoyl-CoA. 4-Hydroxybutyryl-CoA <=> Crotonoyl-CoA + H2O (R10782, EC 4.2.1.120). Catalysed by 4-hydroxybutyryl-CoA dehydratase / vinylacetyl-CoA-Delta-isomerase: RWV98_04230, RWV98_06155, RWV98_10260.
* meso-2,3-Butanediol <=> (S)-Acetoin. meso-2,3-Butanediol + NAD+ <=> (S)-Acetoin + NADH + H+ (R10504, EC 1.1.1.-). Catalysed by (R,R)-butanediol dehydrogenase / meso-butanediol dehydrogenase / diacetyl reductase: RWV98_07455.

## Compounds on the reference map, across all species
Pyruvate; Acetyl-CoA; L-Glutamate; 2-Oxoglutarate; Succinate; Succinyl-CoA; Fumarate; Methanol; Butanoyl-CoA; Acetoacetate; Acetone; Succinate semialdehyde; Butanoic acid; Acetoacetyl-CoA; 4-Aminobutanoate; (S)-3-Hydroxy-3-methylglutaryl-CoA; (R)-Malate; Diacetyl; (R)-Acetoin; Crotonoyl-CoA; 4-Hydroxybutanoic acid; (R)-3-Hydroxybutanoate; (S)-3-Hydroxybutanoyl-CoA; Maleic acid; Butanal; (S)-Acetoin; Propan-2-ol; Vinylacetyl-CoA; Glutaconyl-1-CoA; Butanoylphosphate; 2-Hydroxyglutarate; (R,R)-Butane-2,3-diol; (S,S)-Butane-2,3-diol; 2-Hydroxyglutaryl-CoA; (R)-3-Hydroxybutanoyl-CoA; (R)-3-((R)-3-Hydroxybutanoyloxy)butanoate; (S)-2-Acetolactate; 1-Butanol; Poly-beta-hydroxybutyrate; 3-Butynoate; 3-Butyn-1-al; 3-Butyn-1-ol; 4-Hydroxybutyryl-CoA; Methyl acetate; meso-2,3-Butanediol; Propane; Butane

## Related pathways
* Glycolysis / Gluconeogenesis; Citrate cycle (TCA cycle); Alanine, aspartate and glutamate metabolism; Arginine and proline metabolism; Pyruvate metabolism; Vitamin B6 metabolism
